A KEGG organism pathway
Organism: Brevibacterium aurantiacum (Prokaryotes > Bacteria > Actinomycetota > Brevibacterium)
The steps and any description are KEGG's general ones. This genome's genes are matched to them by orthology.

Reaction sequence 1:
1) L-Aspartate => Iminoaspartate. L-Aspartate + Oxygen <=> Iminoaspartate + Hydrogen peroxide (R00481, EC 1.4.3.16). Catalysed by L-aspartate oxidase: BLSMQ_2995. Alternatively: L-Aspartate + NAD+ <=> Iminoaspartate + NADH + H+ (R07410, EC 1.4.1.21). Catalysed by aspartate dehydrogenase: BLSMQ_3174. Alternatively: L-Aspartate + NADP+ <=> Iminoaspartate + NADPH + H+ (R07407, EC 1.4.1.21). Catalysed by aspartate dehydrogenase: BLSMQ_3174.
2) Iminoaspartate => Quinolinate. Quinolinate + 2 H2O + Orthophosphate <=> Iminoaspartate + Glycerone phosphate (R04292, EC 2.5.1.72). Catalysed by quinolinate synthase: BLSMQ_2994.
3) Quinolinate => Nicotinate D-ribonucleotide. Nicotinate D-ribonucleotide + Diphosphate + CO2 <=> Quinolinate + 5-Phospho-alpha-D-ribose 1-diphosphate (R03348, EC 2.4.2.19). Catalysed by nicotinate-nucleotide pyrophosphorylase (carboxylating): BLSMQ_2996.
4) Nicotinate D-ribonucleotide <=> Deamino-NAD+. ATP + Nicotinate D-ribonucleotide <=> Diphosphate + Deamino-NAD+ (R03005, EC 2.7.7.18). Catalysed by nicotinate-nucleotide adenylyltransferase: BLSMQ_1814.
5) Deamino-NAD+ => NAD+. ATP + Deamino-NAD+ + Ammonia <=> AMP + Diphosphate + NAD+ (R00189, EC 6.3.1.5). Catalysed by NAD+ synthase: BLSMQ_2261.

Further reactions:
* Succinate semialdehyde => Succinate. Succinate semialdehyde + NAD+ + H2O <=> Succinate + NADH + H+ (R00713, EC 1.2.1.16). Catalysed by succinate-semialdehyde dehydrogenase / glutarate-semialdehyde dehydrogenase: BLSMQ_0014, BLSMQ_0091, BLSMQ_3177, BLSMQ_3195, BLSMQ_3693.
* Succinate semialdehyde => Succinate. Succinate semialdehyde + NADP+ + H2O <=> Succinate + NADPH + H+ (R00714, EC 1.2.1.16, 1.2.1.79). Catalysed by succinate-semialdehyde dehydrogenase / glutarate-semialdehyde dehydrogenase: BLSMQ_0014, BLSMQ_0091, BLSMQ_3177, BLSMQ_3195, BLSMQ_3693.
* Nicotinate D-ribonucleotide <=> Nicotinate. Nicotinate D-ribonucleotide + Diphosphate + ADP + Orthophosphate <=> Nicotinate + 5-Phospho-alpha-D-ribose 1-diphosphate + ATP + H2O + H+ (R01724, EC 6.3.4.21). Catalysed by nicotinate phosphoribosyltransferase: BLSMQ_1283.
* Nicotinate D-ribonucleotide => Nicotinate D-ribonucleoside. Nicotinate D-ribonucleotide + H2O <=> Nicotinate D-ribonucleoside + Orthophosphate (R03346, EC 3.1.3.5). Catalysed by 5'-nucleotidase: BLSMQ_0977.
* Nicotinate D-ribonucleoside <=> Nicotinate. Nicotinate D-ribonucleoside + Orthophosphate <=> Nicotinate + alpha-D-Ribose 1-phosphate + H+ (R02295, EC 2.4.2.1). Catalysed by purine-nucleoside phosphorylase: BLSMQ_2914.
* Deamino-NAD+ => Nicotinate D-ribonucleotide. Deamino-NAD+ + H2O <=> AMP + Nicotinate D-ribonucleotide (R03004, EC 3.6.1.22). Catalysed by NAD+ diphosphatase: BLSMQ_1698.
* Nicotinamide => Nicotinate. Nicotinamide + H2O <=> Nicotinate + Ammonia (R01268, EC 3.5.1.19). Catalysed by nicotinamidase/pyrazinamidase: BLSMQ_3402.
* NAD+ => Nicotinamide D-ribonucleotide. NAD+ + H2O <=> AMP + Nicotinamide D-ribonucleotide (R00103, EC 3.6.1.22). Catalysed by NAD+ diphosphatase: BLSMQ_1698.
* Nicotinamide D-ribonucleotide <=> NAD+. ATP + Nicotinamide D-ribonucleotide <=> Diphosphate + NAD+ (R00137, EC 2.7.7.18). Catalysed by nicotinate-nucleotide adenylyltransferase: BLSMQ_1814.
* NAD+ => NADP+. ATP + NAD+ <=> ADP + NADP+ (R00104, EC 2.7.1.23). Catalysed by NAD+ kinase: BLSMQ_2402.
* Nicotinamide D-ribonucleotide => Nicotinate D-ribonucleotide. Nicotinamide D-ribonucleotide + H2O <=> Nicotinate D-ribonucleotide + Ammonia (R02322, EC 3.5.1.42). Catalysed by nicotinamide-nucleotide amidase: BLSMQ_2501.
* Nicotinamide D-ribonucleotide => Nicotinamide-beta-riboside. Nicotinamide D-ribonucleotide + H2O <=> Nicotinamide-beta-riboside + Orthophosphate (R02323, EC 3.1.3.5). Catalysed by 5'-nucleotidase: BLSMQ_0977.
* Nicotinamide-beta-riboside <=> Nicotinamide. Nicotinamide-beta-riboside + Orthophosphate <=> Nicotinamide + alpha-D-Ribose 1-phosphate (R02294, EC 2.4.2.1). Catalysed by purine-nucleoside phosphorylase: BLSMQ_2914.

The pathway described above: Nicotinate and nicotinamide metabolism - Brevibacterium aurantiacum
KEGG pathway blin00760
Class: Metabolism > Metabolism of cofactors and vitamins

Modules complete in this genome:
* NAD biosynthesis, aspartate => quinolinate => NAD (M00115)
